Putrescine biosynthesis via agmatine pathway in Limnobaculum parvum

Class: Amine and polyamine biosynthesis. Proteins placed by automatic annotation (unreviewed entries).

Sub-pathway: putrescine from agmatine
Step 1 of 1: agmatinase (EC 3.5.3.11). Genes: speB (HYN51_12805, A0A2Y9U0Q4)
  agmatine + H2O = urea + putrescine [RHEA:13929]
